Organism: Maridesulfovibrio ferrireducens. Proteins placed by automatic annotation (unreviewed entries).

Sub-pathway: 7,8-diaminononanoate from 8-amino-7-oxononanoate (SAM route)
Step 1 of 1: adenosylmethionine--8-amino-7-oxononanoate transaminase (EC 2.6.1.62). Genes: bioA (SAMN05660337_2695, A0A1G9J995)
  (8S)-8-amino-7-oxononanoate + S-adenosyl-L-methionine = S-adenosyl-4-methylsulfanyl-2-oxobutanoate + (7R,8S)-7,8-diammoniononanoate [RHEA:16861]

Sub-pathway: biotin from 7,8-diaminononanoate
Step 1 of 2: dethiobiotin synthase (EC 6.3.3.3). Genes: bioD (SAMN05660337_2694, A0A1G9J8C2)
  (7R,8S)-7,8-diammoniononanoate + CO2 + ATP = (4R,5S)-dethiobiotin + ADP + phosphate + 3 H(+) [RHEA:15805]
Step 2 of 2: biotin synthase (EC 2.8.1.6). Genes: bioB (SAMN05660337_2696, A0A1G9J9K4)
  (4R,5S)-dethiobiotin + (sulfur carrier)-SH + 2 reduced [2Fe-2S]-[ferredoxin] + 2 S-adenosyl-L-methionine = (sulfur carrier)-H + biotin + 2 5'-deoxyadenosine + 2 L-methionine + 2 oxidized [2Fe-2S]-[ferredoxin] [RHEA:22060]

Pathway: biotin biosynthesis (cofactor biosynthesis) in Maridesulfovibrio ferrireducens.
